Organism: Pontibacter arcticus. Proteins placed by automatic annotation (unreviewed entries).

Member: tRNA (guanine(46)-N(7))-methyltransferase (EC 2.1.1.33). Genes: trmB (DP923_09015, A0A364RGE4)
  guanosine(46) in tRNA + S-adenosyl-L-methionine = N(7)-methylguanosine(46) in tRNA + S-adenosyl-L-homocysteine [RHEA:42708]

Pathway: N(7)-methylguanine-tRNA biosynthesis (trna modification) in Pontibacter arcticus.
